# Terpenoid backbone biosynthesis - Xanthomonas citri subsp. citri 306
KEGG pathway xct00900
Organism: Xanthomonas citri subsp. citri 306 (Prokaryotes > Bacteria > other Gammaproteobacteria > Xanthomonas)
The steps and any description are KEGG's general ones. This genome's genes are matched to them by orthology.
Class: Metabolism > Metabolism of terpenoids and polyketides

Terpenoids, also known as isoprenoids, are a large class of natural products consisting of isoprene (C5) units. There are two biosynthetic pathways, the mevalonate pathway and the non-mevalonate pathway or the MEP/DOXP pathway, for the terpenoid building blocks: isopentenyl diphosphate (IPP) and dimethylallyl diphosphate (DMAPP). The action of prenyltransferases then generates higher-order building blocks: geranyl diphosphate (GPP), farsenyl diphosphate (FPP), and geranylgeranyl diphosphate (GGPP), which are the precursors of monoterpenoids (C10), sesquiterpenoids (C15), and diterpenoids (C20), respectively. Condensation of these building blocks gives rise to the precursors of sterols (C30) and carotenoids (C40). The MEP/DOXP pathway is absent in higher animals and fungi, but in green plants the MEP/DOXP and mevalonate pathways co-exist in separate cellular compartments. The MEP/DOXP pathway, operating in the plastids, is responsible for the formation of essential oil monoterpenes and linalyl acetate, some sesquiterpenes, diterpenes, and carotenoids and phytol. The mevalonate pathway, operating in the cytosol, gives rise to triterpenes, sterols, and most sesquiterpenes.

C5 isoprenoid biosynthesis, non-mevalonate pathway (module M00096, partly present)
(1) D-Glyceraldehyde 3-phosphate + Pyruvate <=> 1-Deoxy-D-xylulose 5-phosphate. Pyruvate + D-Glyceraldehyde 3-phosphate <=> 1-Deoxy-D-xylulose 5-phosphate + CO2 (R05636, EC 2.2.1.7). Catalysed by 1-deoxy-D-xylulose-5-phosphate synthase: J151_02746.
(2) 1-Deoxy-D-xylulose 5-phosphate => 2-C-Methyl-D-erythritol 4-phosphate. 2-C-Methyl-D-erythritol 4-phosphate + NADP+ <=> 1-Deoxy-D-xylulose 5-phosphate + NADPH + H+ (R05688, EC 1.1.1.267). Catalysed by 1-deoxy-D-xylulose-5-phosphate reductoisomerase: J151_01561.
(3) 2-C-Methyl-D-erythritol 4-phosphate => 4-(Cytidine 5'-diphospho)-2-C-methyl-D-erythritol. 2-C-Methyl-D-erythritol 4-phosphate + CTP <=> 4-(Cytidine 5'-diphospho)-2-C-methyl-D-erythritol + Diphosphate (R05633, EC 2.7.7.60). Catalysed by 2-C-methyl-D-erythritol 4-phosphate cytidylyltransferase: J151_01875.
(4) 4-(Cytidine 5'-diphospho)-2-C-methyl-D-erythritol => 2-Phospho-4-(cytidine 5'-diphospho)-2-C-methyl-D-erythritol. 4-(Cytidine 5'-diphospho)-2-C-methyl-D-erythritol + ATP <=> 2-Phospho-4-(cytidine 5'-diphospho)-2-C-methyl-D-erythritol + ADP (R05634, EC 2.7.1.148). Catalysed by 4-diphosphocytidyl-2-C-methyl-D-erythritol kinase: J151_01074.
(5) 2-Phospho-4-(cytidine 5'-diphospho)-2-C-methyl-D-erythritol => 2-C-Methyl-D-erythritol 2,4-cyclodiphosphate. 2-Phospho-4-(cytidine 5'-diphospho)-2-C-methyl-D-erythritol <=> 2-C-Methyl-D-erythritol 2,4-cyclodiphosphate + CMP (R05637, EC 4.6.1.12). Catalysed by 2-C-methyl-D-erythritol 2,4-cyclodiphosphate synthase: J151_01876.
(6) 2-C-Methyl-D-erythritol 2,4-cyclodiphosphate => 1-Hydroxy-2-methyl-2-butenyl 4-diphosphate. 2-C-Methyl-D-erythritol 2,4-cyclodiphosphate + 2 Reduced ferredoxin <=> 1-Hydroxy-2-methyl-2-butenyl 4-diphosphate + H2O + 2 Oxidized ferredoxin (R08689, EC 1.17.7.1). Catalysed by (E)-4-hydroxy-3-methylbut-2-enyl-diphosphate synthase: J151_01955. Alternatively: 1-Hydroxy-2-methyl-2-butenyl 4-diphosphate + H2O + Oxidized flavodoxin <=> 2-C-Methyl-D-erythritol 2,4-cyclodiphosphate + Reduced flavodoxin (R10859, EC 1.17.7.3). Catalysed by (E)-4-hydroxy-3-methylbut-2-enyl-diphosphate synthase: J151_01955.
(7) 1-Hydroxy-2-methyl-2-butenyl 4-diphosphate => Isopentenyl diphosphate. 1-Hydroxy-2-methyl-2-butenyl 4-diphosphate + 2 Reduced ferredoxin + 2 H+ <=> Isopentenyl diphosphate + 2 Oxidized ferredoxin + H2O (R05884, EC 1.17.7.4). Catalysed by 4-hydroxy-3-methylbut-2-en-1-yl diphosphate reductase: J151_01398.
(8) Isopentenyl diphosphate <=> Dimethylallyl diphosphate. Reaction R01123. No gene is listed for this step.

C10-C20 isoprenoid biosynthesis, bacteria (module M00364, partly present)
(1) Dimethylallyl diphosphate + Isopentenyl diphosphate => Geranyl diphosphate. Dimethylallyl diphosphate + Isopentenyl diphosphate <=> Diphosphate + Geranyl diphosphate (R01658, EC 2.5.1.1). Catalysed by farnesyl diphosphate synthase: J151_02944.
(2) Geranyl diphosphate + Isopentenyl diphosphate => trans,trans-Farnesyl diphosphate. Geranyl diphosphate + Isopentenyl diphosphate <=> Diphosphate + trans,trans-Farnesyl diphosphate (R02003, EC 2.5.1.10). Catalysed by farnesyl diphosphate synthase: J151_02944.
(3) trans,trans-Farnesyl diphosphate + Isopentenyl diphosphate => Geranylgeranyl diphosphate. Reaction R02061. No gene is listed for this step.

Further reactions
Acetyl-CoA <=> Acetoacetyl-CoA. 2 Acetyl-CoA <=> CoA + Acetoacetyl-CoA (R00238, EC 2.3.1.9). Catalysed by acetyl-CoA C-acetyltransferase: J151_00330, J151_01493.
1-Hydroxy-2-methyl-2-butenyl 4-diphosphate => Dimethylallyl diphosphate. Dimethylallyl diphosphate + 2 Oxidized ferredoxin + H2O <=> 1-Hydroxy-2-methyl-2-butenyl 4-diphosphate + 2 Reduced ferredoxin + 2 H+ (R08210, EC 1.17.7.4). Catalysed by 4-hydroxy-3-methylbut-2-en-1-yl diphosphate reductase: J151_01398.
trans,trans-Farnesyl diphosphate => di-trans,poly-cis-Undecaprenyl diphosphate. trans,trans-Farnesyl diphosphate + 8 Isopentenyl diphosphate <=> di-trans,poly-cis-Undecaprenyl diphosphate + 8 Diphosphate (R06447, EC 2.5.1.31). Catalysed by undecaprenyl diphosphate synthase: J151_01563.
trans,trans-Farnesyl diphosphate => all-trans-Octaprenyl diphosphate. trans,trans-Farnesyl diphosphate + 5 Isopentenyl diphosphate <=> all-trans-Octaprenyl diphosphate + 5 Diphosphate (R09248, EC 2.5.1.90). Catalysed by octaprenyl-diphosphate synthase: J151_03091.
